# Nucleotide metabolism > pyrimidines > de novo biosynthesis > UMP synthase

Organism: Miscanthus sinensis
Source: MapMan bin assignment (PLAZA 5.0)

Genes assigned to this bin (4):
Misin06G399600, Misin05G391100, Misin05G391200, Misin06G399500

Identifier: 6.2.1.5
Parent bin: Nucleotide metabolism > pyrimidines > de novo biosynthesis
